EMBL GEMs Alkalilimnicola ehrlichii MLHE 1: Transport, Outer Membrane Porin
Organism: Alkalilimnicola ehrlichii MLHE 1
51 reactions and 4 genes.
The model file names no subsystems; reactions are grouped by the subsystem or pathway that their identifiers have in BiGG, VMH, KEGG or MetaCyc, so a group may be only a fragment of its pathway.

1. Acetate transport via diffusion (extracellular to periplasm) (ACtex)
   Acetate [extracellular space] ⇌ Acetate [periplasm]
   Genes: WP_011628079.1 or WP_011629199.1

2. L-arginine transport via diffusion (extracellular to periplasm) (ARGtex)
   L-Arginine [extracellular space] ⇌ L-Arginine [periplasm]

3. Arsenite transport via diffusion (extracellular to periplasm) (ASO3tex)
   Arsenite [extracellular space] ⇌ Arsenite [periplasm]

4. Butyrate transport via diffusion (extracellular to periplasm) (BUTtex)
   Butyrate (n-C4:0) [extracellular space] ⇌ Butyrate (n-C4:0) [periplasm]
   Genes: WP_011628079.1 or WP_011629199.1

5. Calcium (Ca+2) transport via diffusion (extracellular to periplasm) (CA2tex), EC 3.6.3.8
   Calcium [extracellular space] ⇌ Calcium [periplasm]
   Genes: WP_011628079.1 or WP_011629199.1

6. Choline transport via diffusion (extracellular to periplasm) (CHLtex)
   Choline [extracellular space] ⇌ Choline [periplasm]

7. Chloride (Cl-1) transport via diffusion (extracellular to periplasm) (CLtex)
   Chloride [extracellular space] ⇌ Chloride [periplasm]
   Genes: WP_011628079.1 or WP_011629199.1

8. CO2 transport via diffusion (extracellular to periplasm) (CO2tex)
   CO2 [extracellular space] ⇌ CO2 [periplasm]
   Genes: WP_011628079.1 or WP_011629199.1

9. Cobalt (Co+2) transport via diffusion (extracellular to periplasm) (COBALT2tex)
   Co2+ [extracellular space] ⇌ Co2+ [periplasm]
   Genes: WP_011628079.1 or WP_011629199.1

10. Copper (Cu+2) transport via diffusion (extracellular to periplasm) (CU2tex)
   Cu2+ [extracellular space] ⇌ Cu2+ [periplasm]
   Genes: WP_011628079.1 or WP_011629199.1

11. Copper (Cu+1) transport via diffusion (extracellular to periplasm) (CUtex)
   Cu+ [extracellular space] ⇌ Cu+ [periplasm]
   Genes: WP_011628079.1 or WP_011629199.1

12. L-cysteine transport via diffusion (extracellular to periplasm) (CYStex)
   L-Cysteine [extracellular space] ⇌ L-Cysteine [periplasm]

13. Decanoate transport via diffusion (extracellular to periplasm) (DCAtex)
   Decanoate (n-C10:0) [extracellular space] ⇌ Decanoate (n-C10:0) [periplasm]

14. Ethanol transport via diffusion (extracellular to periplasm) (ETOHtex)
   Ethanol [extracellular space] ⇌ Ethanol [periplasm]
   Genes: WP_011628079.1 or WP_011629199.1

15. Iron (II) transport via diffusion (extracellular to periplasm) (FE2tex)
   Fe2+ [extracellular space] ⇌ Fe2+ [periplasm]
   Genes: WP_011628079.1 or WP_011629199.1

16. Iron (III) transport via diffusion (extracellular to periplasm) (FE3tex)
   Fe3+ [extracellular space] ⇌ Fe3+ [periplasm]
   Genes: WP_011628079.1 or WP_011629199.1

17. Formate transport via diffusion (extracellular to periplasm) (FORtex)
   Formate [extracellular space] ⇌ Formate [periplasm]
   Genes: WP_011628079.1 or WP_011629199.1

18. Glycero-3-phosphoethanolamine transport via diffusion (extracellular to periplasm) (G3PEtex)
   Sn-Glycero-3-phosphoethanolamine [extracellular space] ⇌ Sn-Glycero-3-phosphoethanolamine [periplasm]

19. D-gluconate transport via diffusion (extracellular to periplasm) (GLCNtex)
   D-Gluconate [extracellular space] ⇌ D-Gluconate [periplasm]

20. Glucose transport via diffusion (extracellular to periplasm) (GLCtex)
   D-Glucose [extracellular space] ⇌ D-Glucose [periplasm]

21. D-glucuronat transport via diffusion (extracellular to periplasm) (GLCURtex)
   D-Glucuronate [extracellular space] ⇌ D-Glucuronate [periplasm]
   Genes: WP_011628079.1 or WP_011629199.1

22. L-glutamate transport via diffusion (extracellular to periplasm) (GLUtex)
   L-Glutamate [extracellular space] ⇌ L-Glutamate [periplasm]

23. Glycerol-3-phosphate transport via diffusion (extracellular to periplasm) (GLYC3Ptex)
   Glycerol 3-phosphate [extracellular space] ⇌ Glycerol 3-phosphate [periplasm]

24. Glycerol transport via diffusion (extracellular to periplasm) (GLYCtex)
   Glycerol [extracellular space] ⇌ Glycerol [periplasm]
   Genes: WP_011628079.1 or WP_011629199.1

25. H2O transport via diffusion (extracellular to periplasm) (H2Otex)
   H2O [extracellular space] ⇌ H2O [periplasm]
   Genes: WP_011628079.1 or WP_011629199.1 or WP_011630262.1 or WP_049753574.1 (can also be spontaneous)

26. Hydrogen transport via diffusion (extracellular to periplasm) (H2tex)
   H2 [extracellular space] ⇌ H2 [periplasm]
   Genes: WP_011628079.1 or WP_011629199.1

27. Proton transport via diffusion (extracellular to periplasm) (Htex)
   H+ [extracellular space] ⇌ H+ [periplasm]
   Genes: WP_011628079.1 or WP_011629199.1

28. Hexanoate transport via diffusion (extracellular to periplasm) (HXAtex)
   Hexanoate (n-C6:0) [extracellular space] ⇌ Hexanoate (n-C6:0) [periplasm]

29. Hypoxanthine transport via diffusion (extracellular to periplasm) (HYXNtex)
   Hypoxanthine [extracellular space] ⇌ Hypoxanthine [periplasm]
   Genes: WP_011628079.1 or WP_011629199.1

30. L-isoleucine transport via diffusion (extracellular to periplasm) (ILEtex)
   L-Isoleucine [extracellular space] ⇌ L-Isoleucine [periplasm]
   Genes: WP_011628079.1 or WP_011629199.1

31. Potassium transport via diffusion (extracellular to periplasm) (Ktex)
   Potassium [extracellular space] ⇌ Potassium [periplasm]
   Genes: WP_011628079.1 or WP_011629199.1

32. L-leucine transport via diffusion (extracellular to periplasm) (LEUtex)
   L-Leucine [extracellular space] ⇌ L-Leucine [periplasm]
   Genes: WP_011628079.1 or WP_011629199.1

33. Methanol transport via diffusion (extracellular to periplasm) (MEOHtex)
   Methanol [extracellular space] ⇌ Methanol [periplasm]
   Genes: WP_011628079.1 or WP_011629199.1

34. Magnesium (Mg+2) transport via diffusion (extracellular to periplasm) (MG2tex)
   Magnesium [extracellular space] ⇌ Magnesium [periplasm]
   Genes: WP_011628079.1 or WP_011629199.1

35. Manganese (Mn+2) transport via diffusion (extracellular to periplasm) (MNtex)
   Mn2+ [extracellular space] ⇌ Mn2+ [periplasm]
   Genes: WP_011628079.1 or WP_011629199.1

36. Molybdate transport via diffusion (extracellular to periplasm) (MOBDtex)
   Molybdate [extracellular space] ⇌ Molybdate [periplasm]
   Genes: WP_011628079.1 or WP_011629199.1

37. Sodium transport via diffusion (extracellular to periplasm) (NAtex)
   Sodium [extracellular space] ⇌ Sodium [periplasm]
   Genes: WP_011628079.1 or WP_011629199.1

38. Ammonia transport via diffusion (extracellular to periplasm) (NH4tex)
   Ammonium [extracellular space] ⇌ Ammonium [periplasm]
   Genes: WP_011628079.1 or WP_011629199.1 (can also be spontaneous)

39. Nickel transport via diffusion (extracellular to periplasm) (NI2tex)
   Nickel [extracellular space] ⇌ Nickel [periplasm]
   Genes: WP_011628079.1 or WP_011629199.1

40. Nitrite transport via diffusion (extracellular to periplasm) (NO2tex)
   Nitrite [extracellular space] ⇌ Nitrite [periplasm]
   Genes: WP_011628079.1 or WP_011629199.1

41. Nitrate transport via diffusion (extracellular to periplasm) (NO3tex)
   Nitrate [extracellular space] ⇌ Nitrate [periplasm]
   Genes: WP_011628079.1 or WP_011629199.1

42. Octanoate transport via diffusion (extracellular to periplasm) (OCTAtex)
   Octanoate (n-C8:0) [extracellular space] ⇌ Octanoate (n-C8:0) [periplasm]

43. Phosphate transport via diffusion (extracellular to periplasm) (PItex)
   Phosphate [extracellular space] ⇌ Phosphate [periplasm]
   Genes: WP_011628079.1 or WP_011629199.1

44. Propionate transport via diffusion (PPAtex)
   Propionate (n-C3:0) [extracellular space] ⇌ Propionate (n-C3:0) [periplasm]
   Genes: WP_011628079.1 or WP_011629199.1

45. 3-phenylpropionate transport via diffusion (extracellular to periplasm) (PPPNtex)
   Phenylpropanoate [extracellular space] ⇌ Phenylpropanoate [periplasm]

46. L-Prolinylglycine transport via diffusion (extracellular to periplasm) (PROGLYtex)
   L-Prolinylglycine [extracellular space] ⇌ L-Prolinylglycine [periplasm]

47. Pyruvate transport via diffusion (extracellular to periplasm) (PYRtex)
   Pyruvate [extracellular space] ⇌ Pyruvate [periplasm]
   Genes: WP_011628079.1 or WP_011629199.1

48. Sulfate transport via diffusion (extracellular to periplasm) (SO4tex)
   Sulfate [extracellular space] ⇌ Sulfate [periplasm]
   Genes: WP_011628079.1 or WP_011629199.1

49. Taurine transport via diffusion (extracellular to periplasm) (TAURtex)
   Taurine [extracellular space] ⇌ Taurine [periplasm]
   Genes: WP_011628079.1 or WP_011629199.1

50. L-valine transport via diffusion (extracellular to periplasm) (VALtex)
   L-Valine [extracellular space] ⇌ L-Valine [periplasm]
   Genes: WP_011628079.1 or WP_011629199.1

51. Zinc (Zn+2) transport via diffusion (extracellular to periplasm) (Zn2tex)
   Zinc [extracellular space] ⇌ Zinc [periplasm]
   Genes: WP_011628079.1 or WP_011629199.1

Genes: WP_011628079.1, WP_011629199.1, WP_011630262.1, WP_049753574.1